Heme A biosynthesis in Anoxybacillus pushchinoensis

Class: Porphyrin-containing compound metabolism. Proteins placed by automatic annotation (unreviewed entries).

Sub-pathway: heme A from heme O
Step 1 of 1: heme a synthase (EC 1.17.99.9). Genes: ctaA (SAMN05216169_102916, A0A1I0TIG3)
  Fe(II)-heme o + 2 A + H2O = Fe(II)-heme a + 2 AH2 [RHEA:63388]
